Mevalonate pathway

Organism: Pinus taeda
Source: Plant Reactome R-PTA-1119615; GO: isoprenoid biosynthetic process (GO:0008299)

Inferred computationally, by protein orthology, from the curated rice pathway; names of forms and residue numbers follow that pathway's proteins.

Parent pathway: Secondary metabolism

Steps, following the curated links (steps without a link are placed after those that make their inputs):

Reaction 1: Acetyl-CoA C-acetyltransferase
Reaction: 2 Ac-CoA → ACA-CoA + CoA-SH
Location: cytosol
Enzyme or catalyst: PITA_000016695-RA, acetyl-CoA C-acetyltransferase activity (EC 2.3.1.9)
Where:
  Ac-CoA = acetyl-CoA(4-)
  ACA-CoA = acetoacetyl-CoA(4-)
  CoA-SH = coenzyme A(4-)
Leads to: step 2

Reaction 2: Hydroxymethylglutaryl-CoA synthase
Reaction: ACA-CoA + Ac-CoA + H2O → bHMG-CoA + CoA-SH
Location: cytosol
Enzyme or catalyst: Homologues of hydroxymethylglutaryl-CoA synthase (LOC_OS08G43170.1), hydroxymethylglutaryl-CoA synthase activity (EC 2.3.3.10)
Where:
  bHMG-CoA = (3S)-3-hydroxy-3-methylglutaryl-CoA(5-)
  Homologues of hydroxymethylglutaryl-CoA synthase (LOC_OS08G43170.1) = any of PITA_000040020-RA, PITA_000015565-RA
Leads to: step 3

Reaction 3: Hydroxymethylglutaryl-CoA reductase (NADPH)
Reaction: bHMG-CoA + 2 NADPH → CoA-SH + 2 NADP+ + (R)-mevalonate
Location: cytosol
Enzyme or catalyst: Homologues of 3-hydroxy-3-methylglutaryl-coenzyme A reductase (LOC_OS08G40180.1), hydroxymethylglutaryl-CoA reductase (NADPH) activity (EC 1.1.1.34)
Where:
  (R)-mevalonate = mevalonic acid
  Homologues of 3-hydroxy-3-methylglutaryl-coenzyme A reductase (LOC_OS08G40180.1) = any of PITA_000000098-RA, PITA_000022236-RA, PITA_000056610-RA, PITA_000087873-RA, PITA_000036410-RA, PITA_000085787-RA, PITA_000056583-RA, PITA_000091169-RA, PITA_000008172-RA, PITA_000008170-RA, PITA_000016294-RA, PITA_000052766-RA, PITA_000008168-RA, PITA_000019339-RA, PITA_000035931-RA, PITA_000036409-RA, PITA_000008169-RA
Leads to: step 4

Reaction 4: mevalonate kinase
Reaction: (R)-mevalonate + ATP → MVA5P + ADP
Location: cytosol
Enzyme or catalyst: PITA_000004412-RA, mevalonate kinase activity (EC 2.7.1.36)
Where:
  MVA5P = (R)-5-phosphonatomevalonate(3-)

Reaction 5: diphosphomevalonate decarboxylase
Reaction: MVA5PP + ATP → Pi + CO2 + ADP + IPPP
Location: cytosol
Enzyme or catalyst: PITA_000038735-RA, diphosphomevalonate decarboxylase activity (EC 4.1.1.33)
Where:
  MVA5PP = (R)-5-diphosphonatomevalonate(4-)
  IPPP = isopentenyl diphosphate(3-)
Leads on, in another pathway, to: Isopentenyl-diphosphate delta-isomerase (in Methylerythritol phosphate pathway)

Reaction 6: isopentenyl-diphosphate delta-isomerase
Reaction: IPPP → DMAPP
Location: plastid stroma
Enzyme or catalyst: Homologues of hydrolase (LOC_OS07G36190.1), isopentenyl-diphosphate delta-isomerase activity (EC 5.3.3.2)
Where:
  DMAPP = prenyl diphosphate
  Homologues of hydrolase (LOC_OS07G36190.1) = any of PITA_000029525-RA, PITA_000029529-RA, PITA_000029527-RA, PITA_000071143-RA, PITA_000071142-RA
Follows, from another pathway: 1-hydroxy-2-methyl-2-(E)-butenyl 4-diphosphate+NAD(P)H+H+->delta3-isopentenyl-PP+NAD(P)++H2O (in Methylerythritol phosphate pathway)

Participating genes (27): PITA_000000098-RA, PITA_000004412-RA, PITA_000008168-RA, PITA_000008169-RA, PITA_000008170-RA, PITA_000008172-RA, PITA_000015565-RA, PITA_000016294-RA, PITA_000016695-RA, PITA_000019339-RA, PITA_000022236-RA, PITA_000029525-RA, PITA_000029527-RA, PITA_000029529-RA, PITA_000035931-RA, PITA_000036409-RA, PITA_000036410-RA, PITA_000038735-RA, PITA_000040020-RA, PITA_000052766-RA, PITA_000056583-RA, PITA_000056610-RA, PITA_000071142-RA, PITA_000071143-RA, PITA_000085787-RA, PITA_000087873-RA, PITA_000091169-RA